Organism: Homo sapiens
Category: Metabolic

## Description
9-hydroxyoctadecanoylcarnitine is an acylcarnitine. The general role of acylcarnitines is to transport acyl-groups, organic acids and fatty acids, from the cytoplasm into the mitochondria so that they can be broken down to produce energy. As part of this process, 9-hydroxyoctadecanoic acid is first transported into the cell via the long-chain fatty acid transport protein 1 (FATP1). Once inside the cell it undergoes a reaction to form an acyl-CoA derivative called 9-hydroxyoctadecanoyl-CoA. This reaction is facilitated by the long-chain fatty-acid CoA ligase 1 protein, which adds a CoA moiety to appropriate acyl groups. Many acyl-CoA groups will then further react with other zwitterionic compounds such as carnitine (to form acylcarnitines) and amino acids (to form acyl amides). The carnitine needed to form acylcarnitines inside the cell is transported into the cell by the organic cation/carnitine transporter 2. In forming an acylcarnitine derivative, 9-hydroxyoctadecanoyl-CoA reacts with L-carnitine to form 9-hydroxyoctadecanoylcarnitine. This reaction is catalyzed by carnitine O-palmitoyltransferase. This enzyme resides in the mitochondrial outer membrane. While this reaction takes place, the 9-hydroxyoctadecanoylcarnitine is moved into the mitochondrial intermembrane space. Following the reaction, the newly synthesized acylcarnitine is transported into the mitochondrial matrix by a mitochondrial carnitine/acylcarnitine carrier protein found in the mitochondrial inner membrane. Once in the matrix, 9-hydroxyoctadecanoylcarnitine can react with the carnitine O-palmitoyltransferase 2 enzyme found in the mitochondrial inner membrane to once again form 9-hydroxyoctadecanoyl-CoA and L-carnitine. 9-hydroxyoctadecanoyl-CoA then enters into the mitochondrial beta-oxidation pathway to form aceytl-CoA. Acetyl-CoA can go on to enter the TCA cycle, or it can react with L-carnitine to form L-acetylcarnitine in a reaction catalyzed by Carnitine O-acetyltransferase. This reaction can occur in both directions, and L-acetylcarnitine and CoA can react to form acetyl-CoA and L-carnitine in certain circumstances. Finally, acetyl-CoA in the cytosol can be catalyzed by acetyl-CoA carboxylase 1 to form malonyl-CoA, which inhibits the action of carnitine O-palmitoyltransferase 1, thereby preventing 9-hydroxyoctadecanoylcarnitine from forming and thereby preventing it from being transported into the mitochondria.

## Proteins
Carnitine O-palmitoyltransferase 1, liver isoform (CPT1A, P50416); Long-chain fatty acid transport protein 1 (SLC27A1, Q6PCB7); Mitochondrial carnitine/acylcarnitine carrier protein (SLC25A20, O43772); Long-chain-fatty-acid--CoA ligase 1 (ACSL1, P33121); Acetyl-CoA carboxylase 1 (ACACA, Q13085); Malonyl-CoA decarboxylase, mitochondrial (MLYCD, O95822); Carnitine O-palmitoyltransferase 2, mitochondrial (CPT2, P23786); Carnitine O-acetyltransferase (CRAT, P43155); Transporter

## Genes in the diagram
SLC22A5

## Compounds and other labels in the diagram
9-hydroxyoctadecanoic acid; Acetyl-CoA; Adenosine monophosphate; Adenosine triphosphate; Biotin; Carbon dioxide; Coenzyme A; Fatty Acids; L-Acetylcarnitine; L-Carnitine; Magnesium; Malonyl-CoA; Manganese; Pyrophosphate

## Reactions among these elements
1. Malonyl-CoA => Acetyl-CoA + Carbon dioxide; catalyst: Malonyl-CoA decarboxylase, mitochondrial (MLYCD)
2. Acetyl-CoA + L-Carnitine <=> L-Acetylcarnitine + Coenzyme A; catalyst: Carnitine O-acetyltransferase (CRAT)
3. L-Acetylcarnitine + L-Carnitine => Acetyl-CoA + Coenzyme A; catalyst: Carnitine O-acetyltransferase (CRAT)
4. Acetyl-CoA => Malonyl-CoA; catalyst: Acetyl-CoA carboxylase 1 (ACACA)

## References
PMID 1607358, PMID 8584017, PMID 14702039, PMID 12189492, PMID 7892212

Pathway: Acylcarnitine 9-hydroxyoctadecanoylcarnitine (SMP0124312, PW125768)